# Flagellar assembly - Photobacterium atrarenae
KEGG pathway pate02040
Organism: Photobacterium atrarenae (Prokaryotes > Bacteria > other Gammaproteobacteria > Photobacterium)
Projected from a reference pathway through KEGG orthologs, so not all of it need apply to this organism.
Only part of this genome's gene assignments is listed here.
Class: Cellular Processes > Cell motility

## Genes
flgB (NNL38_11945): flagellar basal-body rod protein FlgB [K02387]
flgC (NNL38_11940): flagellar basal-body rod protein FlgC [K02388]
flgD (NNL38_11935): flagellar basal-body rod modification protein FlgD [K02389]
flgE (NNL38_11930): flagellar hook protein FlgE [K02390]
flgF (NNL38_11925): flagellar basal-body rod protein FlgF [K02391]
flgG (NNL38_11920): flagellar basal-body rod protein FlgG [K02392]
flgH (NNL38_11915): flagellar L-ring protein FlgH [K02393]
NNL38_11910: flagellar basal body P-ring protein FlgI [K02394]
flgJ (NNL38_11905): peptidoglycan hydrolase FlgJ [K02395]
flgK (NNL38_11900): flagellar hook-associated protein 1 [K02396]
flgL (NNL38_11895): flagellar hook-associated protein 3 FlgL [K02397]
flgM (NNL38_11965): negative regulator of flagellin synthesis FlgM [K02398]
flgN (NNL38_11970): flagellar biosynthesis protein FlgN [K02399]
flhA (NNL38_11770): flagellar biosynthesis protein FlhA [K02400]
flhB (NNL38_11775): flagellar biosynthesis protein FlhB [K02401]
fliD (NNL38_11875): flagellar hook-associated protein 2 [K02407]
fliE (NNL38_11845): flagellar hook-basal body complex protein FliE [K02408]
fliF (NNL38_11840): flagellar M-ring protein FliF [K02409]
fliG (NNL38_11835): flagellar motor switch protein FliG [K02410]
fliH (NNL38_11830): flagellar assembly protein FliH [K02411]
fliI (NNL38_11825): (GenBank) flagellar protein export ATPase FliI [K02412; EC 7.4.2.8]
fliJ (NNL38_11820): flagellar protein FliJ [K02413]
fliL (NNL38_00505): flagellar protein FliL [K02415]
fliL (NNL38_11810): flagellar protein FliL [K02415]
fliM (NNL38_11805): flagellar motor switch protein FliM [K02416]
fliN (NNL38_11800): flagellar motor switch protein FliN [K02417]
fliO (NNL38_11795): flagellar protein FliO/FliZ [K02418]
fliP (NNL38_11790): flagellar biosynthesis protein FliP [K02419]
fliQ (NNL38_11785): flagellar biosynthesis protein FliQ [K02420]
fliR (NNL38_11780): flagellar biosynthesis protein FliR [K02421]
fliS (NNL38_11865): flagellar secretion chaperone FliS [K02422]
pomA (NNL38_12310): (GenBank) flagellar motor protein PomA [K02556]
NNL38_12305: flagellar motor protein MotB [K02557]
rpoD (NNL38_13960): RNA polymerase primary sigma factor [K03086]
rpoN (NNL38_01610): RNA polymerase sigma-54 factor [K03092]
NNL38_14660: sel1 repeat family protein [K21217]
NNL38_10950: OmpA family protein [K21218]
